NAD biosynthesis in Stackebrandtia nassauensis DSM 44728

Genome GCF_000024545.1 (Actinomycetota); 9 of 9 orthologous groups present.

- NadB, Aspartate oxidase (COG0029; EC 1.4.3.16): SNAS_RS00440 (WP_013015379.1, 549 aa)
- NadA, Quinolinate synthase (COG0379; EC 2.5.1.72): SNAS_RS20460 (WP_013019370.1, 388 aa)
- NadC, Nicotinate-nucleotide pyrophosphorylase (COG0157; EC 2.4.2.19): SNAS_RS00430 (WP_013015375.1, 291 aa)
- PncB, Nicotinate phosphoribosyltransferase (COG1488; EC 6.3.4.21): SNAS_RS07485 (WP_013016795.1, 432 aa)
- NadD, Nicotinate mononucleotide adenylyltransferase (COG1057; EC 2.7.7.18): SNAS_RS27065 (WP_013020678.1, 207 aa)
- NadE, NAD+ synthase (COG0171; EC 6.3.1.5): SNAS_RS24500 (WP_013020166.1, 586 aa)
- NadR, Nicotinamide mononucleotide adenylyltransferase (COG1056; EC 2.7.7.1): SNAS_RS37245 (WP_013019707.1, 359 aa)
- PncC, Nicotinamide mononucleotide deamidase (COG1546; EC 3.5.1.42): SNAS_RS21015 (WP_013019480.1, 168 aa)
- NadR3, Ribosylnicotinamide kinase (COG3172; EC 2.7.1.22): SNAS_RS37245 (WP_013019707.1, 359 aa)
